MapMan bin: RNA biosynthesis > DNA-dependent RNA polymerase (Pol) complexes > Pol I catalytic components > subunit 2
Species: Brassica oleracea
Database: MapMan bin assignment (PLAZA 5.0)
Identifier: 15.1.1.2
Parent bin: RNA biosynthesis > DNA-dependent RNA polymerase (Pol) complexes > Pol I catalytic components

Genes assigned to this bin (1):
- BolC7t42057H
